Folate Metabolism in Pseudomonas syringae pv syringae B728a
Subsystem of EMBL GEMs Pseudomonas syringae pv syringae B728a, a genome-scale metabolic model of Pseudomonas syringae pv syringae B728a. It holds 8 reactions and 13 genes.
The model file names no subsystems; reactions are grouped by the subsystem or pathway that their identifiers have in BiGG, VMH, KEGG or MetaCyc, so a group may be only a fragment of its pathway.

- Glycolaldehyde + H2O + NAD+ → Glycolate + 2 H+ + NADH in the cytosol. Glycolaldehyde dehydrogenase (EC 1.2.1.21), encoded by YP_235484.1.
- ATP + 2 Amino 4 hydroxy 6 hydroxymethyl 7 8 dihydropteridine → AMP + H+ + 2 Amino 4 hydroxy 6 hydroxymethyl 7 8 dihydropteridine diphosphate in the cytosol. 2-amino-4-hydroxy-6-hydroxymethyldihydropteridine diphosphokinase, encoded by YP_233925.1.
- 4-Aminobenzoate + 2 Amino 4 hydroxy 6 hydroxymethyl 7 8 dihydropteridine diphosphate → Dihydropteroate + Diphosphate in the cytosol. Dihydropteroate synthase (EC 2.5.1.15), encoded by YP_237254.1.
- 10-Formyltetrahydrofolate + H2O → Formate + H+ + 5,6,7,8-Tetrahydrofolate in the cytosol. Formyltetrahydrofolate deformylase (EC 3.5.1.10), encoded by YP_235307.1 or YP_237086.1 or YP_237782.1.
- Glycine + NAD+ + 5,6,7,8-Tetrahydrofolate → CO2 + 5,10-Methylenetetrahydrofolate + NADH + Ammonium in the cytosol. Glycine Cleavage System (EC 2.1.2.10), encoded by YP_234187.1 and YP_234188.1 and YP_234189.1 and YP_235092.1.
- 5,10-Methylenetetrahydrofolate + NADP+ ⇌ 5,10-Methenyltetrahydrofolate + NADPH in the cytosol. Methylenetetrahydrofolate dehydrogenase (NADP) (EC 1.5.1.5), encoded by YP_234829.1 or YP_235306.1.
- H2O + 5,10-Methenyltetrahydrofolate ⇌ 10-Formyltetrahydrofolate + H+ in the cytosol. Methenyltetrahydrofolate cyclohydrolase (EC 3.5.4.9), encoded by YP_234829.1 or YP_235306.1.
- 2 H+ + 5,10-Methylenetetrahydrofolate + NADPH → 5-Methyltetrahydrofolate + NADP+ in the cytosol. 5 10 methylenetetrahydrofolatereductase  NADPH (EC 1.5.1.20), encoded by YP_233567.1.

Genes: YP_237254.1, YP_235307.1, YP_237086.1, YP_237782.1, YP_235484.1, YP_234187.1, YP_234188.1, YP_234189.1, YP_235092.1, YP_233925.1, YP_234829.1, YP_235306.1, YP_233567.1